NETO2
Organism: Homo sapiens

Predicted complexes listed under this subunit:
1. CLEC10A, NETO2, HS6ST2 [hu.MAP3]
2. CLEC10A, NETO2, GLG1, HS6ST2, UST [hu.MAP3]